One subsystem of Gut microbiome atlas model msp_1991, a genome-scale metabolic model of unclassified Lachnospiraceae (metagenomic species pangenome msp_1991): 25 reactions.
The model file names no subsystems; reactions are grouped by the subsystem or pathway that their identifiers have in BiGG, VMH, KEGG or MetaCyc, so a group may be only a fragment of its pathway.

1. Acetyl-CoA:L-homoserine O-acetyltransferase, EC 2.3.1.31
   Acetyl-CoA + L-Homoserine → CoA + O-Acetyl-L-homoserine  (cytosol)

2. O-Acetyl-L-homoserine acetate-lyase (adding methanethiol), EC 2.5.1.49, 4.2.99.8, 4.2.99.10
   H2S + O-Acetyl-L-homoserine → Acetate + H+ + Homocysteine  (cytosol)

3. S-Adenosyl-L-homocysteine hydrolase, EC 3.3.1.1
   Adenosine + Homocysteine → H2O + S-Adenosyl-homocysteine  (cytosol)

4. S-Adenosyl-L-homocysteine homocysteinylribohydrolase, EC 3.2.2.9
   H2O + S-Adenosyl-homocysteine ⇌ Adenine + S-Ribosylhomocysteine  (cytosol)

5. Methylthioadenosine methylthioribohydrolase, EC 3.2.2.16, 3.2.2.9
   H2O + 5-Methylthioadenosine ⇌ Adenine + 5-Methylthio-D-ribose  (cytosol)

6. 5'-Methylthioadenosine:orthophosphate, EC 2.4.2.28
   Phosphate + H+ + 5-Methylthioadenosine ⇌ Adenine + methylthioribose-1-phosphate  (cytosol)

7. 5-Methylthio-5-deoxy-D-ribose-1-phosphate ketol-isomerase, EC 5.3.1.23
   methylthioribose-1-phosphate ⇌ methylthioribulose-1-phosphate  (cytosol)

8. S-Methyl-5-thio-D-ribulose-1-phosphate hydro-lyase, EC 4.2.1.109
   methylthioribulose-1-phosphate → H2O + 2,3-diketo5-methylthio-1-phosphopentane  (cytosol)

9. 2,3-diketo-5-methylthiopentyl-1-phosphate enolase, EC 3.1.3.77
   2,3-diketo5-methylthio-1-phosphopentane ⇌ H+ + 2-Hydroxy-3-keto-5-methylthiopentenyl-1-phosphate  (cytosol)

10. 2-hydroxy-3-keto-5-methylthiopentenyl-1-phosphate phophatase, EC 3.1.3.77
   H2O + 2-Hydroxy-3-keto-5-methylthiopentenyl-1-phosphate → Phosphate + H+ + 1,2-dihydroxy-3-keto-5-methylthiopentene  (cytosol)

11. 1,2-dihydroxy-5-(methylthio)pent-1-en-3-one:oxygen oxidoreductase, EC 1.13.11.54
   O2 + 1,2-dihydroxy-3-keto-5-methylthiopentene → Formate + H+ + 4-methylthio 2-oxobutyrate  (cytosol)

12. 2-keto-4-methylthiobutyrate transamination, EC 2.6.1.5, 2.6.1.57
   L-Glutamate + 4-methylthio 2-oxobutyrate ⇌ 2-Oxoglutarate + L-Methionine  (cytosol)

13. L-Cysteine:2-oxoglutarate aminotransferase, EC 2.6.1.3, 2.6.1.1
   2-Oxoglutarate + L-Cysteine ⇌ L-Glutamate + Mercaptopyruvate  (cytosol)

14. L-Cysteate:2-oxoglutarate aminotransferase, EC 2.6.1.1
   2-Oxoglutarate + L-Cysteate ⇌ L-Glutamate + 3-Sulfopyruvate  (cytosol)

15. 3-Sulfino-L-alanine:2-oxoglutarate aminotransferase, EC 2.6.1.1
   L-Glutamate + 3-Sulfinopyruvate → 2-Oxoglutarate + 3-Sulfinoalanine  (cytosol)

16. 3-Mercaptolactate:NAD+ oxidoreductase, EC 1.1.1.27
   NADH + H+ + Mercaptopyruvate → NAD + 3-Mercaptolactate  (cytosol)

17. ATP:L-methione S-adenosyltransferase, EC 2.5.1.6
   H2O + ATP + L-Methionine ⇌ Phosphate + PPi + S-Adenosyl-L-methionine  (cytosol)

18. S-Adenosyl-L-methionine carboxy-lyase, EC 4.1.1.50
   S-Adenosyl-L-methionine + H+ → CO2 + S-Adenosylmethioninamine  (cytosol)

19. S-Adenosylmethioninamine:putrescine 3-aminopropyltransferase, EC 2.5.1.16
   Putrescine + S-Adenosylmethioninamine → H+ + 5-Methylthioadenosine + Spermidine  (cytosol)

20. L-Methionine methanethiol-lyase (deaminating), EC 4.4.1.11
   H2O + L-Methionine ⇌ NH3 + 2-Oxobutyrate + MTTL  (cytosol)

21. O-Acetyl-L-homoserine acetate-lyase (adding methanethiol), EC 2.5.1.49
   H2S2O3 + O-Acetyl-L-homoserine + trdrd → Acetate + Sulfite + Homocysteine + trdox  (cytosol)

22. Succinyl-CoA:L-homoserine O-succinyltransferase, EC 2.3.1.46
   Succinyl-CoA + L-Homoserine → CoA + O-Succinyl-L-homoserine  (cytosol)

23. L-Cystine Lysteine-lyase (deaminating), EC 4.4.1.1, 4.4.1.8
   H2O + L-Cystine ⇌ NH3 + Pyruvate + Thiocysteine  (cytosol)

24. L-Cysteine L-homocysteine-lyase (deaminating), EC 4.1.99.1, 4.4.1.1, 4.4.1.8
   H2O + L-Cysteine → NH3 + Pyruvate + H2S  (cytosol)

25. O3-Acetyl-L-serine acetate-lyase (adding hydrogen sulfide), EC 2.5.1.47, 2.5.1.65, 4.2.99.8
   H2S + O-Acetyl-L-serine → Acetate + H+ + L-Cysteine  (cytosol)

Subsystem: Cysteine and methionine metabolism